Vibrio parahaemolyticus FDAARGOS_662

Carbohydrate-active enzymes of this genome, by CAZy family (locus or protein name [GenBank protein]).
Taxonomy ID: 670
Lineage: cellular organisms; Bacteria; Pseudomonadati; Pseudomonadota; Gammaproteobacteria; Vibrionales; Vibrionaceae; Vibrio; Vibrio harveyi group
Glycoside Hydrolases (GH) in 45 proteins; GlycosylTransferases (GT) in 33 proteins; Polysaccharide Lyases (PL) in 2 proteins; Carbohydrate Esterases (CE) in 3 proteins; Auxiliary Activitys (AA) in 2 proteins; Carbohydrate-Binding Modules (CBM) in 20 proteins

GH1 (1): FOB70_05885 (AscB) [QET84930.1]
GH2 (2): FOB70_05000 [QET84762.1]; FOB70_09115 (EbgA) [QET85591.1]
GH3 (1): FOB70_19215 (NagZ) [QET87424.1]
GH4 (2): FOB70_07100 [QET85158.1]; FOB70_24690 [QET88385.1]
GH5 (1): FOB70_09155 [QET85598.1]
GH9 (1): FOB70_25610 [QET88532.1]
GH13 (7): FOB70_07500 [QET85235.1]; FOB70_04525 [QET84669.1]; FOB70_07615 [QET85512.1]; FOB70_22325 [QET88003.1]; FOB70_01980 (AmyS) [QET84187.1]; FOB70_18350 (TreC) [QET87266.1]; FOB70_07375 [QET85211.1]
GH18 (1): FOB70_01045 [QET84015.1]
GH18+CBM5 (1): FOB70_06550 [QET85052.1]
GH19 (1): FOB70_14915 [QET86632.1]
GH19+CBM5 (1): FOB70_18795 [QET87350.1]
GH20 (2): FOB70_25600 [QET88530.1]; FOB70_18020 [QET87222.1]
GH23 (5): FOB70_18585 (MltF) [QET87313.1]; FOB70_19155 [QET87412.1]; FOB70_05480 [QET84850.1]; FOB70_24825 (MltC) [QET88391.1]; FOB70_19180 (SltY) [QET87417.1]
GH23+CBM50+CBM50+CBM50 (1): FOB70_09680 [QET85700.1]
GH36 (1): FOB70_16035 [QET86849.1]
GH63 (1): FOB70_06315 [QET85007.1]
GH73 (1): FOB70_17870 (FlgJ) [QET87195.1]
GH77 (1): FOB70_07485 (MalQ) [QET85232.1]
GH94 (1): FOB70_25595 [QET88529.1]
GH102 (1): FOB70_09310 (MltA) [QET85629.1]
GH103 (1): FOB70_17415 [QET87106.1]
GHnc (5): FOB70_13870 [QET86438.1]; FOB70_17285 [QET87083.1]; FOB70_25335 [QET88480.1]; FOB70_10875 (MltG) [QET85926.1]; FOB70_18305 [QET87257.1]
GT2 (7): FOB70_20895 [QET87744.1]; FOB70_14230 [QET86502.1]; FOB70_11020 [QET85954.1]; FOB70_04815 [QET84725.1]; FOB70_20650 [QET87698.1]; FOB70_20890 [QET87743.1]; FOB70_17340 [QET87093.1]
GT4 (7): FOB70_14185 [QET86494.1]; FOB70_08535 [QET85435.1]; FOB70_14190 [QET86495.1]; FOB70_14195 [QET86496.1]; FOB70_20685 (fragment) [QET88634.1]; FOB70_08520 [QET85432.1]; FOB70_14225 [QET86501.1]
GT5 (1): FOB70_16640 (GlgA) [QET86964.1]
GT9 (2): FOB70_20795 (WaaF) [QET87724.1]; FOB70_20885 [QET87742.1]
GT11 (2): FOB70_20700 [QET87707.1]; FOB70_20800 [QET87725.1]
GT19 (1): FOB70_09635 (LpxB) [QET85691.1]
GT25 (1): FOB70_20790 [QET87723.1]
GT28 (1): FOB70_19635 (MurG) [QET87503.1]
GT30 (1): FOB70_20805 [QET87726.1]
GT35 (1): FOB70_07480 [QET85231.1]
GT51 (3): FOB70_07495 (MtgA) [QET85234.1]; FOB70_24030 [QET88273.1]; FOB70_25545 (MrcB) [QET88519.1]
GT119 (3): FOB70_19640 (FtsW) [QET87504.1]; FOB70_18300 (RodA) [QET87256.1]; FOB70_06755 (RodA) [QET85090.1]
GT121 (1): FOB70_14205 [QET88604.1]
GTnc (2): FOB70_20845 [QET87734.1]; FOB70_14210 [QET86498.1]
PL9 (1): FOB70_06395 [QET85023.1]
PL22 (1): FOB70_06385 [QET85021.1]
CE4+CBM12+CBM12 (1): FOB70_24670 (CoD) [QET88381.1]
CE9 (1): FOB70_17650 (NagA) [QET87152.1]
CE11 (1): FOB70_19610 (LpxC) [QET87498.1]
AA10+CBM5 (1): FOB70_06365 [QET85017.1]
AA10+CBM73 (1): FOB70_07590 (GbpA) [QET85253.1]
CBM5+CBM73 (1): FOB70_13425 [QET86352.1]
CBM5+CBM73+GH18 (1): FOB70_09465 [QET85660.1]
CBM5+GH18+CBM5 (1): FOB70_02690 [QET84320.1]
CBM34+GH13 (1): FOB70_10725 (MalZ) [QET85898.1]
CBM41+CBM48+GH13 (1): FOB70_07390 (PulA) [QET85214.1]
CBM48+GH13 (2): FOB70_07355 (GlgX) [QET85207.1]; FOB70_07490 (GlgB) [QET85233.1]
CBM50 (2): FOB70_25205 [QET88465.1]; FOB70_21925 [QET87929.1]
CBM50+CBM50+CBM50 (1): FOB70_23685 [QET88205.1]
CBM69 (1): FOB70_07370 [QET85210.1]